# Vesicle trafficking > post-Golgi trafficking > target membrane fusion > membrane fusion complexes > Qb-type SNARE components > Sec20-group component

Organism: Oryza sativa ssp. indica
Source: MapMan bin assignment (PLAZA 5.0)

Genes assigned to this bin (1):
- OsR498G0204458200.01

Identifier: 22.3.5.1.2.5
Parent bin: Vesicle trafficking > post-Golgi trafficking > target membrane fusion > membrane fusion complexes > Qb-type SNARE components
